L-phenylalanine degradation in Lottia gigantea

Class: Amino-acid degradation. Proteins placed by automatic annotation (unreviewed entries).

Sub-pathway: acetoacetate and fumarate from L-phenylalanine
Step 1 of 6: phenylalanine 4-monooxygenase (EC 1.14.16.1). Genes: LOTGIDRAFT_161773 (V4A8Y6), LOTGIDRAFT_161772 (V4AID8)
  (6R)-L-erythro-5,6,7,8-tetrahydrobiopterin + L-phenylalanine + O2 = (4aS,6R)-4a-hydroxy-L-erythro-5,6,7,8-tetrahydrobiopterin + L-tyrosine [RHEA:20273]
Step 2 of 6: tyrosine transaminase (EC 2.6.1.5); aromatic-amino-acid transaminase (EC 2.6.1.57). Genes: LOTGIDRAFT_227234 (V3ZVR7)
  L-tyrosine + 2-oxoglutarate = 3-(4-hydroxyphenyl)pyruvate + L-glutamate [RHEA:15093]
Step 5 of 6: maleylacetoacetate isomerase (EC 5.2.1.2); glutathione transferase (EC 2.5.1.18). Genes: LOTGIDRAFT_121608 (V4AF47)
  4-maleylacetoacetate = 4-fumarylacetoacetate [RHEA:14817]
  RX + glutathione = an S-substituted glutathione + a halide anion + H(+) [RHEA:16437]
Step 6 of 6: fumarylacetoacetase (EC 3.7.1.2). Genes: LOTGIDRAFT_207382 (V3ZQL8)
  4-fumarylacetoacetate + H2O = acetoacetate + fumarate + H(+) [RHEA:10244]

Not placed at a step:
Other members. Genes: LOTGIDRAFT_189917 (V4ADS8)
